S-adenosylmethioninamine biosynthesis in Acanthaster planci

Class: Amine and polyamine biosynthesis. Proteins placed by automatic annotation (unreviewed entries).

Sub-pathway: S-adenosylmethioninamine from S-adenosyl-L-methionine
Step 1 of 1: adenosylmethionine decarboxylase (EC 4.1.1.50). Genes: LOC110974523 (A0A8B7XPK8)
  S-adenosyl-L-methionine + H(+) = S-adenosyl 3-(methylsulfanyl)propylamine + CO2 [RHEA:15981]
